# Carbohydrate metabolism > starch metabolism > degradation > maltose metabolism > cytosolic alpha-glucan phosphorylase

Organism: Phyllostachys edulis
Source: MapMan bin assignment (PLAZA 5.0)

Genes assigned to this bin (2):
- PH02Gene07694
- PH02Gene11395

Identifier: 3.2.3.5.2
Parent bin: Carbohydrate metabolism > starch metabolism > degradation > maltose metabolism
